UMP biosynthesis via de novo pathway in Kosakonia quasisacchari

Class: Pyrimidine metabolism. Proteins placed by automatic annotation (unreviewed entries).

Sub-pathway: (S)-dihydroorotate from bicarbonate
Step 1 of 3: carbamoyl-phosphate synthase (glutamine-hydrolyzing) (EC 6.3.5.5); glutaminase (EC 3.5.1.2). Genes: carA (E0L21_07470, A0A4R0HSC5)
  hydrogencarbonate + L-glutamine + 2 ATP + H2O = carbamoyl phosphate + L-glutamate + 2 ADP + phosphate + 2 H(+) [RHEA:18633]
  L-glutamine + H2O = L-glutamate + NH4(+) [RHEA:15889]
Step 1 of 3: carbamoyl-phosphate synthase (glutamine-hydrolyzing) (EC 6.3.5.5); carbamoyl-phosphate synthase (ammonia) (EC 6.3.4.16). Genes: carB (E0L21_07465, A0A4R0HQT4)
  hydrogencarbonate + L-glutamine + 2 ATP + H2O = carbamoyl phosphate + L-glutamate + 2 ADP + phosphate + 2 H(+) [RHEA:18633]
  hydrogencarbonate + NH4(+) + 2 ATP = carbamoyl phosphate + 2 ADP + phosphate + 2 H(+) [RHEA:18029]
Step 2 of 3: aspartate carbamoyltransferase (EC 2.1.3.2). Genes: pyrB (E0L21_05185, A0A4R0HQP3)
  carbamoyl phosphate + L-aspartate = N-carbamoyl-L-aspartate + phosphate + H(+) [RHEA:20013]
Step 3 of 3: dihydroorotase (EC 3.5.2.3). Genes: pyrC (E0L21_17495, A0A4R0H2X4)
  (S)-dihydroorotate + H2O = N-carbamoyl-L-aspartate + H(+) [RHEA:24296]

Sub-pathway: orotate from (S)-dihydroorotate (quinone route)
Step 1 of 1: dihydroorotate dehydrogenase (quinone) (EC 1.3.5.2). Genes: pyrD (E0L21_15495, A0A4R0H2P4)
  (S)-dihydroorotate + a quinone = orotate + a quinol [RHEA:30187]

Sub-pathway: UMP from orotate
Step 1 of 2: orotate phosphoribosyltransferase (EC 2.4.2.10). Genes: pyrE (E0L21_19600, A0A4R0GY67)
  orotidine 5'-phosphate + diphosphate = orotate + 5-phospho-alpha-D-ribose 1-diphosphate [RHEA:10380]
Step 2 of 2: orotidine-5'-phosphate decarboxylase (EC 4.1.1.23). Genes: pyrF (E0L21_22265, A0A4R0GNJ8)
  orotidine 5'-phosphate + H(+) = UMP + CO2 [RHEA:11596]
